AGORA2 Blautia wexlerae ERR2230049: Fructose and mannose metabolism
Organism: Blautia wexlerae ERR2230049
13 reactions and 19 genes.

reaction | equation | compartment | EC | gene rule | PMID
FBA2: D-Fructose 1-Phosphate D-Glyceraldehyde-3-Phosphate-Lyase | D-Fructose 1-phosphate <=> Dihydroxyacetone phosphate + D-Glyceraldehyde | cytosol | 4.1.2.13 | ERR2230049.contigs.RAST.CDS.227 or ERR2230049.contigs.RAST.CDS.2750 | -
RMPA: Rhamnulose-1-phosphate aldolase | L-Rhamnulose 1-phosphate <=> Dihydroxyacetone phosphate + (S)-lactaldehyde | cytosol | 4.1.2.19 | ERR2230049.contigs.RAST.CDS.2983 | -
FCI: L-fucose isomerase | L-fucose <=> L-fuculose | cytosol | 5.3.1.25 | ERR2230049.contigs.RAST.CDS.1462 | -
HEX4: Hexokinase (D-Mannose:ATP) | ATP + D-Mannose => ADP + H+ + D-Mannose 6-phosphate | cytosol | 2.7.1.1, 2.7.1.7 | - | -
MAN6PI: Mannose-6-Phosphate Isomerase | D-Mannose 6-phosphate <=> D-Fructose 6-phosphate | cytosol | 5.3.1.8 | ERR2230049.contigs.RAST.CDS.1147 | -
F6PE4PL: D-Fructose-6-phosphate D-erythrose-4-phosphate-lyase | D-Fructose 6-phosphate + phosphate => Acetyl phosphate + D-Erythrose 4-phosphate + H2O | cytosol | 4.1.2.22 | ERR2230049.contigs.RAST.CDS.1620 | -
PMANM: Phosphomannomutase | D-Mannose 1-phosphate <=> D-Mannose 6-phosphate | cytosol | 5.4.2.8 | ERR2230049.contigs.RAST.CDS.1148 or ERR2230049.contigs.RAST.CDS.2070 | -
HEX7: Hexokinase (D-Fructose:ATP) | ATP + D-Fructose => ADP + D-Fructose 6-phosphate + H+ | cytosol | 2.7.1.1, 2.7.1.4 | ERR2230049.contigs.RAST.CDS.2934 or ERR2230049.contigs.RAST.CDS.1655 | -
MAN1PT2: Mannose-1-Phosphate Guanylyltransferase (GDP) | GDP + H+ + D-Mannose 1-phosphate => GDP-alpha-D-mannose(2-) + phosphate | cytosol | 2.7.7.22 | ERR2230049.contigs.RAST.CDS.1890 or ERR2230049.contigs.RAST.CDS.1146 | -
GMAND: GDP-D-Mannose Dehydratase | GDP-alpha-D-mannose(2-) => GDP-4-dehydro-6-deoxy-alpha-D-mannose(2-) + H2O | cytosol | 4.2.1.47 | ERR2230049.contigs.RAST.CDS.1888 or ERR2230049.contigs.RAST.CDS.1144 | -
GFUCS: GDP-L-Fucose Synthase | GDP-4-dehydro-6-deoxy-alpha-D-mannose(2-) + H+ + NADPH => GDP-L-fucose(2-) + NADP+ | cytosol | 1.1.1.271 | ERR2230049.contigs.RAST.CDS.1145 or ERR2230049.contigs.RAST.CDS.1889 | -
MANA4: Alpha-galactosidase (EC 3.2.1.22) | H2O + mannotriose (beta-1,4) <=> D-Galactose + Melibiose | cytosol | 3.2.1.22 | ERR2230049.contigs.RAST.CDS.1273 or ERR2230049.contigs.RAST.CDS.1267 | -
RMK: rhamnulokinase | ATP + L-Rhamnulose => ADP + H+ + L-Rhamnulose 1-phosphate | cytosol | 2.7.1.5 | ERR2230049.contigs.RAST.CDS.1473 | -